Organism: Dendrobium catenatum. Proteins placed by automatic annotation (unreviewed entries).

Sub-pathway: L-tryptophan from chorismate
Step 4 of 5: indole-3-glycerol-phosphate synthase (EC 4.1.1.48). Genes: MA16_Dca015004 (A0A2I0VDS4)
  1-(2-carboxyphenylamino)-1-deoxy-D-ribulose 5-phosphate + H(+) = (1S,2R)-1-C-(indol-3-yl)glycerol 3-phosphate + CO2 + H2O [RHEA:23476]
Step 5 of 5: tryptophan synthase (EC 4.2.1.20). Genes: TRPA1 (MA16_Dca012193, A0A2I0VPY3), TRPA1 (MA16_Dca012204, A0A2I0VPZ7), TSB (MA16_Dca024160, A0A2I0VYB2)
  (1S,2R)-1-C-(indol-3-yl)glycerol 3-phosphate + L-serine = D-glyceraldehyde 3-phosphate + L-tryptophan + H2O [RHEA:10532]

Not placed at a step:
Other members. Genes: PAI1 (MA16_Dca000636, A0A2I0WUG5), ASA2 (MA16_Dca014381, A0A2I0WWH6), ASA1 (MA16_Dca008461, A0A2I0XHH8)

Pathway: L-tryptophan biosynthesis (amino-acid biosynthesis) in Dendrobium catenatum.
